L-lysine biosynthesis via DAP pathway in Cellulomonas flavigena DSM 20109

Class: Amino-acid biosynthesis. Proteins placed by automatic annotation (unreviewed entries).

Sub-pathway: (S)-tetrahydrodipicolinate from L-aspartate
Step 1 of 4: aspartate kinase (EC 2.7.2.4). Genes: Cfla_3119 (D5ULP5)
  L-aspartate + ATP = 4-phospho-L-aspartate + ADP [RHEA:23776]
Step 2 of 4: aspartate-semialdehyde dehydrogenase (EC 1.2.1.11). Genes: asd (Cfla_3118, D5ULP4)
  L-aspartate 4-semialdehyde + phosphate + NADP(+) = 4-phospho-L-aspartate + NADPH + H(+) [RHEA:24284]
Step 3 of 4: 4-hydroxy-tetrahydrodipicolinate synthase (EC 4.3.3.7). Genes: dapA (Cfla_1529, D5UD90)
  L-aspartate 4-semialdehyde + pyruvate = (2S,4S)-4-hydroxy-2,3,4,5-tetrahydrodipicolinate + H2O + H(+) [RHEA:34171]
Step 4 of 4: 4-hydroxy-tetrahydrodipicolinate reductase (EC 1.17.1.8). Genes: dapB (Cfla_1521, D5UD82)
  (S)-2,3,4,5-tetrahydrodipicolinate + NADP(+) + H2O = (2S,4S)-4-hydroxy-2,3,4,5-tetrahydrodipicolinate + NADPH + H(+) [RHEA:35331]
  (S)-2,3,4,5-tetrahydrodipicolinate + NAD(+) + H2O = (2S,4S)-4-hydroxy-2,3,4,5-tetrahydrodipicolinate + NADH + H(+) [RHEA:35323]

Sub-pathway: LL-2,6-diaminopimelate from (S)-tetrahydrodipicolinate (succinylase route)
Step 1 of 3: 2,3,4,5-tetrahydropyridine-2,6-dicarboxylate N-succinyltransferase (EC 2.3.1.117). Genes: dapD (Cfla_0997, D5UKT5)
  (S)-2,3,4,5-tetrahydrodipicolinate + succinyl-CoA + H2O = (S)-2-succinylamino-6-oxoheptanedioate + CoA [RHEA:17325]

Sub-pathway: DL-2,6-diaminopimelate from LL-2,6-diaminopimelate
Step 1 of 1: diaminopimelate epimerase (EC 5.1.1.7). Genes: dapF (Cfla_1558, D5UDP8)
  (2S,6S)-2,6-diaminopimelate = meso-2,6-diaminopimelate [RHEA:15393]

Sub-pathway: L-lysine from DL-2,6-diaminopimelate
Step 1 of 1: diaminopimelate decarboxylase (EC 4.1.1.20). Genes: lysA (Cfla_1053, D5ULB6)
  meso-2,6-diaminopimelate + H(+) = L-lysine + CO2 [RHEA:15101]
